Acetyl-CoA biosynthesis in Pigmentiphaga aceris

Class: Metabolic intermediate biosynthesis. Proteins placed by automatic annotation (unreviewed entries).

Sub-pathway: acetyl-CoA from acetate
Step 1 of 2: acetate kinase (EC 2.7.2.1). Genes: ackA (FXN63_07860, A0A5C0ATU1)
  acetate + ATP = acetyl phosphate + ADP [RHEA:11352]
